Organism: Nitrosomonas ureae. Proteins placed by automatic annotation (unreviewed entries).

Sub-pathway: dUMP from dCTP (dUTP route)
Step 1 of 2: dCTP deaminase (EC 3.5.4.13). Genes: dcd (SAMN05216406_13414, A0A1H2GMN5)
  dCTP + H2O + H(+) = dUTP + NH4(+) [RHEA:22680]
Step 2 of 2: dUTP diphosphatase (EC 3.6.1.23). Genes: dut (SAMN05216406_12716, A0A1H9EN34)
  dUTP + H2O = dUMP + diphosphate + H(+) [RHEA:10248]

Pathway: dUMP biosynthesis (pyrimidine metabolism) in Nitrosomonas ureae.
